Propanoate metabolism - Lepidochelys kempii (Atlantic ridley)
KEGG pathway lkp00640
Organism: Lepidochelys kempii (Atlantic ridley) (Eukaryotes > Animals > Reptiles > Testudines)
Derived from the reference map by orthology, which does not show that the pathway is active here.
Only part of this genome's gene assignments is listed here.
Class: Metabolism > Carbohydrate metabolism

[Malonate semialdehyde pathway, propanoyl-CoA => acetyl-CoA (module M00013, partly present)]
Step 1: Propanoyl-CoA <=> Propenoyl-CoA. Electron-transferring flavoprotein + Propanoyl-CoA <=> Reduced electron-transferring flavoprotein + Propenoyl-CoA (R04432, EC 1.3.8.1). Catalysed by butyryl-CoA dehydrogenase: ACADS (140898895). Alternatively: Propanoyl-CoA + Oxygen <=> Propenoyl-CoA + Hydrogen peroxide (R12356, EC 1.3.3.6). Catalysed by acyl-CoA oxidase: ACOX1 (140898073), ACOX3 (140910786).
Step 2: Propenoyl-CoA <=> 3-Hydroxypropionyl-CoA. 3-Hydroxypropionyl-CoA <=> Propenoyl-CoA + H2O (R03045, EC 4.2.1.17). Catalysed by enoyl-CoA hydratase: ECHS1 (140914669); enoyl-CoA hydratase / 3-hydroxyacyl-CoA dehydrogenase / 3,2-trans-enoyl-CoA isomerase: EHHADH (140917432); enoyl-CoA hydratase / long-chain 3-hydroxyacyl-CoA dehydrogenase: HADHA (140908427).
Step 3: 3-Hydroxypropionyl-CoA => 3-Hydroxypropanoate. 3-Hydroxypropanoate + CoA <=> 3-Hydroxypropionyl-CoA + H2O (R03158, EC 3.1.2.4). Catalysed by 3-hydroxyisobutyryl-CoA hydrolase: HIBCH (140895744).
Step 4: 3-Hydroxypropanoate <=> 3-Oxopropanoate. Reaction R01608.
Step 5: 3-Oxopropanoate => Acetyl-CoA. 3-Oxopropanoate + CoA + NAD+ <=> Acetyl-CoA + CO2 + NADH + H+ (R00705, EC 1.2.1.18, 1.2.1.27). Catalysed by malonate-semialdehyde dehydrogenase (acetylating) / methylmalonate-semialdehyde dehydrogenase: ALDH6A1 (140913184). Alternatively: 3-Oxopropanoate + CoA + NADP+ <=> Acetyl-CoA + CO2 + NADPH + H+ (R00706, EC 1.2.1.18). Catalysed by malonate-semialdehyde dehydrogenase (acetylating) / methylmalonate-semialdehyde dehydrogenase: ALDH6A1.

[Propanoyl-CoA metabolism, propanoyl-CoA => succinyl-CoA (module M00741, partly present)]
Step 1: Propanoyl-CoA => (S)-Methylmalonyl-CoA. ATP + Propanoyl-CoA + HCO3- <=> ADP + Orthophosphate + (S)-Methylmalonyl-CoA (R01859, EC 6.4.1.3). Catalysed by propionyl-CoA carboxylase alpha subunit: PCCA (140913046); propionyl-CoA carboxylase beta subunit: PCCB (140917417).
Step 2: (S)-Methylmalonyl-CoA <=> (R)-Methylmalonyl-CoA. Reaction R02765.
Step 3: (R)-Methylmalonyl-CoA <=> Succinyl-CoA (R00833, EC 5.4.99.2). Catalysed by methylmalonyl-CoA mutase: MMUT (140908507).

[Further reactions]
Propanoyl-CoA <=> Propionyladenylate. Propionyladenylate + CoA <=> AMP + Propanoyl-CoA (R00926, EC 6.2.1.1, 6.2.1.17). Catalysed by acetyl-CoA synthetase: ACSS2 (140897373), ACSS1 (140909797), 140913193; propionyl-CoA synthetase: ACSS3 (140905064).
Propionyladenylate <=> Propanoate. ATP + Propanoate <=> Diphosphate + Propionyladenylate (R01354, EC 6.2.1.1, 6.2.1.17). Catalysed by acetyl-CoA synthetase: ACSS2, ACSS1, 140913193; propionyl-CoA synthetase: ACSS3.
Thiamin diphosphate + 2-Oxobutanoate => 2-(alpha-Hydroxypropyl)thiamine diphosphate. 2-Oxobutanoate + Thiamin diphosphate <=> 2-(alpha-Hydroxypropyl)thiamine diphosphate + CO2 (R10996, EC 1.2.4.4). Catalysed by 2-oxoisovalerate dehydrogenase E1 component subunit alpha: BCKDHA (140901907); 2-oxoisovalerate dehydrogenase E1 component subunit beta: BCKDHB (140908728).
2-(alpha-Hydroxypropyl)thiamine diphosphate + Enzyme N6-(lipoyl)lysine <=> Enzyme N6-(S-propyldihydrolipoyl)lysine + Thiamin diphosphate (R10997, EC 1.2.4.4). Catalysed by 2-oxoisovalerate dehydrogenase E1 component subunit alpha: BCKDHA; 2-oxoisovalerate dehydrogenase E1 component subunit beta: BCKDHB.
Enzyme N6-(S-propyldihydrolipoyl)lysine => Enzyme N6-(dihydrolipoyl)lysine + Propanoyl-CoA. Propanoyl-CoA + Enzyme N6-(dihydrolipoyl)lysine <=> CoA + Enzyme N6-(S-propyldihydrolipoyl)lysine (R10998, EC 2.3.1.168). Catalysed by 2-oxoisovalerate dehydrogenase E2 component (dihydrolipoyl transacylase): DBT (140916032).
Enzyme N6-(dihydrolipoyl)lysine => Enzyme N6-(lipoyl)lysine. Enzyme N6-(dihydrolipoyl)lysine + NAD+ <=> Enzyme N6-(lipoyl)lysine + NADH + H+ (R07618, EC 1.8.1.4). Catalysed by dihydrolipoyl dehydrogenase: DLD (140905325).
beta-Alanine <=> 3-Oxopropanoate. beta-Alanine + 2-Oxoglutarate <=> 3-Oxopropanoate + L-Glutamate (R00908, EC 2.6.1.19). Catalysed by 4-aminobutyrate aminotransferase / (S)-3-amino-2-methylpropionate transaminase: ABAT (140918349).
Acetyl-CoA => Malonyl-CoA. ATP + Acetyl-CoA + HCO3- <=> ADP + Orthophosphate + Malonyl-CoA (R00742, EC 6.4.1.2). Catalysed by acetyl-CoA carboxylase / biotin carboxylase 2: ACACB (140898987); acetyl-CoA carboxylase / biotin carboxylase 1: ACACA (140899874).
Malonyl-CoA => Acetyl-CoA. Malonyl-CoA <=> Acetyl-CoA + CO2 (R00233, EC 4.1.1.9). Catalysed by malonyl-CoA decarboxylase: MLYCD (140896368).
(S)-Methylmalonyl-CoA => Propanoyl-CoA. (S)-Methylmalonyl-CoA <=> Propanoyl-CoA + CO2 (R00923, EC 4.1.1.-). Catalysed by ethylmalonyl-CoA/methylmalonyl-CoA decarboxylase: ECHDC1 (140909000).
(S)-Methylmalonate semialdehyde => Propanoyl-CoA. (S)-Methylmalonate semialdehyde + CoA + NAD+ <=> Propanoyl-CoA + CO2 + NADH + H+ (R00935, EC 1.2.1.27). Catalysed by malonate-semialdehyde dehydrogenase (acetylating) / methylmalonate-semialdehyde dehydrogenase: ALDH6A1.
Succinate <=> Succinyl-CoA. GTP + Succinate + CoA <=> GDP + Orthophosphate + Succinyl-CoA (R00432, EC 6.2.1.4). Catalysed by succinyl-CoA synthetase alpha subunit: SUCLG1 (140910864); succinyl-CoA synthetase beta subunit: SUCLA2 (140911363), SUCLG2 (140914068).
2-Hydroxybutanoic acid <=> 2-Oxobutanoate. 2-Hydroxybutanoic acid + NAD+ <=> 2-Oxobutanoate + NADH + H+ (R01000, EC 1.1.1.27). Catalysed by L-lactate dehydrogenase: LDHB (140900543), 140912628.
